Responses to stimuli: abiotic stimuli and stresses

Organism: Citrullus lanatus
Source: Plant Reactome R-CLA-8932729; GO: response to stimulus (GO:0050896)

Inferred computationally, by protein orthology, from the curated rice pathway; names of forms and residue numbers follow that pathway's proteins.

Contains the pathways:
- Response to cold temperature
- Response to phosphate deficiency
- Response to submergence
- Response to Drought
- Flowering under drought stress
- Response to heavy metals
- Response to salinity
- Gravitropism under normal or artificial gravity environments

Genes (sub-pathways included) (160): Cla000765, Cla000767, Cla001161, Cla001611, Cla001877, Cla002255, Cla002330, Cla003391, Cla003909, Cla003938, Cla004120, Cla004222, Cla004225, Cla004279, Cla004333, Cla004334, Cla004335, Cla004419, Cla004913, Cla004962, Cla004963, Cla004989, Cla005963, Cla005984, Cla005985, Cla006112, Cla006164, Cla006212, Cla006596, Cla006991, Cla007583, Cla007715, Cla008101, Cla008159, Cla008291, Cla008539, Cla008546, Cla008698, Cla008742, Cla009383, Cla009504, Cla009531, Cla009718, Cla009751, Cla010069, Cla010691, Cla010793, Cla011317, Cla011409, Cla011437, Cla011487, Cla011488, Cla011988, Cla012098, Cla012243, Cla012461, Cla012465, Cla012656, Cla012728, Cla012739, Cla012757, Cla012770, Cla013423, Cla013772, Cla013783, Cla013819, Cla013958, Cla013963, Cla014139, Cla014424, Cla014683, Cla014832, Cla015386, Cla015606, Cla015626, Cla015710, Cla015820, Cla015830, Cla015990, Cla016019, Cla016088, Cla016148, Cla016346, Cla016360, Cla016392, Cla016690, Cla016785, Cla016995, Cla017009, Cla017028, Cla017196, Cla017211, Cla017529, Cla017599, Cla017699, Cla017715, Cla017719, Cla017742, Cla017821, Cla017861, Cla017974, Cla018261, Cla018283, Cla018285, Cla018286, Cla018287, Cla018288, Cla018367, Cla018372, Cla018392, Cla018432, Cla018445, Cla018455, Cla018501, Cla018546, Cla018551, Cla018592, Cla018797, Cla018819, Cla018821, Cla018871, Cla018885, Cla018891, Cla018924, Cla018967, Cla018993, Cla019014, Cla019041, Cla019379, Cla019493, Cla019605, Cla019946, Cla019973, Cla020180, Cla020244, Cla020272, Cla020563, Cla020608, Cla020648, Cla020783, Cla020870, Cla020899, Cla021188, Cla021520, Cla021522, Cla021523, Cla021651, Cla021986, Cla022003, Cla022108, Cla022211, Cla022212, Cla022378, Cla022580, Cla022591, Cla022620, Cla022623, Cla022663, Cla022831, Cla023112
Oryza sativa Japonica Group genes: CPK13, CPK5, RBOHE, RBOHF